A KEGG organism pathway
Organism: Sphaerodactylus townsendi (Townsend's least gecko) (Eukaryotes > Animals > Reptiles > Squamata)
Genes are placed on KEGG's reference pathway by orthology. The organism may not use every step.

Genes
CDK7 (125436321): cyclin-dependent kinase 7 isoform X1 [K02202; EC 2.7.11.22, 2.7.11.23]
POLE (125442984): DNA polymerase epsilon catalytic subunit A [K02324; EC 2.7.7.7]
POLE2 (125426435): DNA polymerase epsilon subunit 2 [K02325; EC 2.7.7.7]
POLE3 (125441592): DNA polymerase epsilon subunit 3 [K02326; EC 2.7.7.7]
POLD1 (125445144): DNA polymerase delta catalytic subunit [K02327; EC 2.7.7.7]
POLD2 (125441759): DNA polymerase delta subunit 2 [K02328]
POLR2A (125444662): LOW QUALITY PROTEIN: DNA-directed RNA polymerase II subunit RPB1 [K03006; EC 2.7.7.6]
POLR2L (125427456): DNA-directed RNA polymerases I, II, and III subunit RPABC5 [K03007]
125443936: DNA-directed RNA polymerases I, II, and III subunit RPABC5-like [K03007]
POLR2J (125445493): DNA-directed RNA polymerase II subunit RPB11-a [K03008]
POLR2K (125438728): DNA-directed RNA polymerases I, II, and III subunit RPABC4 [K03009]
POLR2B (125437129): LOW QUALITY PROTEIN: DNA-directed RNA polymerase II subunit RPB2 [K03010; EC 2.7.7.6]
POLR2C (125443810): DNA-directed RNA polymerase II subunit RPB3 [K03011]
POLR2D (125437478): DNA-directed RNA polymerase II subunit RPB4 [K03012]
POLR2E (125433510): DNA-directed RNA polymerases I, II, and III subunit RPABC1 [K03013]
POLR2F (125434351): DNA-directed RNA polymerases I, II, and III subunit RPABC2 [K03014]
POLR2G (125441887): DNA-directed RNA polymerase II subunit RPB7 [K03015]
POLR2H (125437442): DNA-directed RNA polymerases I, II, and III subunit RPABC3 [K03016]
POLR2I (125435060): DNA-directed RNA polymerase II subunit RPB9 [K03017]
GTF2H1 (125427459): general transcription factor IIH subunit 1 [K03141]
GTF2H2 (125436619): general transcription factor IIH subunit 2 [K03142]
GTF2H3 (125442588): general transcription factor IIH subunit 3 isoform X1 [K03143]
125427736: general transcription factor IIH subunit 4-like [K03144]
125429449: general transcription factor IIH subunit 4-like [K03144]
POLD3 (125431885): DNA polymerase delta subunit 3 [K03504]
POLE4 (125433946): DNA polymerase epsilon subunit 4 [K03506; EC 2.7.7.7]
RBX1 (125435698): E3 ubiquitin-protein ligase RBX1 [K03868; EC 2.3.2.32]
PCNA (125442250): proliferating cell nuclear antigen [K04802]
CCNH (125436446): cyclin-H [K06634]
RPA1 (125445512): replication protein A 70 kDa DNA-binding subunit [K07466]
DDB2 (125425961): DNA damage-binding protein 2 [K10140]
ERCC8 (125436967): DNA excision repair protein ERCC-8 [K10570]
CUL4A (125431345): cullin-4A [K10609]
DDB1 (125426789): DNA damage-binding protein 1 [K10610]
RPA2 (125435951): replication protein A 32 kDa subunit isoform X1 [K10739]
RPA3 (125441008): replication protein A 14 kDa subunit [K10740]
LIG1 (125444924): DNA ligase 1 [K10747; EC 6.5.1.1, 6.5.1.6, 6.5.1.7]
RFC1 (125439777): replication factor C subunit 1 isoform X1 [K10754]
RFC4 (125438612): replication factor C subunit 4 [K10755]
RFC2 (125445480): replication factor C subunit 2 [K10755]
RFC3 (125431748): replication factor C subunit 3 isoform X1 [K10756]
RFC5 (125442698): replication factor C subunit 5 [K10756]
XPC (125430152): xeroderma pigmentosum group C-complementing protein [K10838]
125430337: UV excision repair protein RAD23 [K10839]
RAD23B (125436379): UV excision repair protein RAD23 [K10839]
125442768: centrin-1-like [K10840]
ERCC6 (125438095): DNA excision repair protein ERCC-6 [K10841]
MNAT1 (125426402): CDK-activating kinase assembly factor MAT1 [K10842]
ERCC3 (125426700): general transcription and DNA repair factor IIH helicase subunit XPB isoform X1 [K10843; EC 5.6.2.4]
ERCC2 (125434226): general transcription and DNA repair factor IIH helicase subunit XPD isoform X1 [K10844; EC 5.6.2.3]
GTF2H5 (125428268): general transcription factor IIH subunit 5 [K10845]
ERCC5 (125432214): DNA excision repair protein ERCC-5 [K10846]
XPA (125436906): DNA-repair protein complementing XP-A cells [K10847]
ERCC4 (125432164): LOW QUALITY PROTEIN: DNA repair endonuclease XPF [K10848; EC 3.1.-.-]
ERCC1 (125434241): DNA excision repair protein ERCC-1 [K10849]
UVSSA (125431478): UV-stimulated scaffold protein A [K23720]

This pathway is Nucleotide excision repair - Sphaerodactylus townsendi (Townsend's least gecko).
KEGG pathway stow03420
Class: Genetic Information Processing > Replication and repair
